L-threonine biosynthesis in Neptunicella marina

Class: Amino-acid biosynthesis. Proteins placed by automatic annotation (unreviewed entries).

Sub-pathway: L-threonine from L-aspartate
Step 1 of 5: aspartate kinase (EC 2.7.2.4). Genes: lysC (H8B19_04525, A0A8J6M0Y9)
  L-aspartate + ATP = 4-phospho-L-aspartate + ADP [RHEA:23776]
Step 1 of 5: aspartate kinase (EC 2.7.2.4); homoserine dehydrogenase (EC 1.1.1.3). Genes: thrA (H8B19_18140, A0A8J6J1D8)
  L-aspartate + ATP = 4-phospho-L-aspartate + ADP [RHEA:23776]
  L-homoserine + NAD(+) = L-aspartate 4-semialdehyde + NADH + H(+) [RHEA:15757]
  L-homoserine + NADP(+) = L-aspartate 4-semialdehyde + NADPH + H(+) [RHEA:15761]
Step 2 of 5: aspartate-semialdehyde dehydrogenase (EC 1.2.1.11). Genes: asd (H8B19_01420, A0A8J6IRP9)
  L-aspartate 4-semialdehyde + phosphate + NADP(+) = 4-phospho-L-aspartate + NADPH + H(+) [RHEA:24284]
Step 3 of 5: homoserine dehydrogenase (EC 1.1.1.3). Genes: H8B19_05570 (A0A8J6LYG0)
  L-homoserine + NAD(+) = L-aspartate 4-semialdehyde + NADH + H(+) [RHEA:15757]
Step 4 of 5: homoserine kinase (EC 2.7.1.39). Genes: thrB (H8B19_18145, A0A8J6IXJ6)
  L-homoserine + ATP = O-phospho-L-homoserine + ADP + H(+) [RHEA:13985]
Step 5 of 5: threonine synthase (EC 4.2.3.1). Genes: thrC (H8B19_18150, A0A8J6J0N8)
  O-phospho-L-homoserine + H2O = L-threonine + phosphate [RHEA:10840]
